Beta oxidation of poly-unsaturated fatty acids (mitochondrial) in Pongo abelii
Subsystem of 9601 (GEMsforTrophicLevels), a genome-scale metabolic model of Pongo abelii. It holds 22 reactions and 11 genes.

1. HMR_1174, EC 2.3.1.16, 1.1.1.211
   3-oxo-10(R)-hydroxy-octadeca-(6E,8E,12Z)-trienoate + CoA -> 8(R)-hydroxy-hexadeca-(4E,6E,10Z)-trienoate + acetyl-CoA  (mitochondria)
   Genes: ACAA2 and HADHB and HADHA
   Evidence: PMID 11356170

2. HMR_1175, EC 1.3.3.6
   8(R)-hydroxy-hexadeca-(4E,6E,10Z)-trienoate + O2 -> 8(R)-hydroxy-hexadeca-(2E,4E,6E,10Z)-tetraenoate + H2O2  (mitochondria)
   Genes: ACOX1 or ACOX3
   Evidence: PMID 11356170

3. HMR_1176, EC 1.3.1.34
   8(R)-hydroxy-hexadeca-(2E,4E,6E,10Z)-tetraenoate + H+ + NADPH -> 8(R)-hydroxy-hexadeca-(2E,6E,10Z)-trienoate + NADP+  (mitochondria)
   Genes: DECR2 or DECR1
   Evidence: PMID 11356170

4. HMR_1177, EC 4.2.1.17
   8(R)-hydroxy-hexadeca-(2E,6E,10Z)-trienoate + H2O -> 3(S),8(R)-dihydroxy-(6E,10Z)-hexadecadienoate  (mitochondria)
   Genes: ECHS1 and HADHA and EHHADH
   Evidence: PMID 11356170

5. HMR_1178, EC 1.1.1.35, 1.1.1.211
   3(S),8(R)-dihydroxy-(6E,10Z)-hexadecadienoate + NAD+ -> 3-oxo-8(R)-hydroxy-hexadeca-(6E,10Z)-dienoate + H+ + NADH  (mitochondria)
   Genes: HADHA and HADH and HSD17B10
   Evidence: PMID 11356170

6. HMR_1179, EC 2.3.1.16, 1.1.1.211
   3-oxo-8(R)-hydroxy-hexadeca-(6E,10Z)-dienoate + CoA -> 6(R)-hydroxy-tetradeca-(4E,8Z)-dienoate + acetyl-CoA  (mitochondria)
   Genes: ACAA2 and HADHB and HADHA
   Evidence: PMID 11356170

7. HMR_1180, EC 1.3.3.6
   6(R)-hydroxy-tetradeca-(4E,8Z)-dienoate + O2 -> 6(R)-hydroxy-tetradeca-(2E,4E,8Z)-trienoate + H2O2  (mitochondria)
   Genes: ACOX1 or ACOX3
   Evidence: PMID 11356170

8. HMR_1181, EC 1.3.1.34
   6(R)-hydroxy-tetradeca-(2E,4E,8Z)-trienoate + H+ + NADPH <-> 6(R)-hydroxy-tetradeca-(2E,8Z)-dienoate + NADP+  (mitochondria)
   Genes: DECR2 or DECR1
   Evidence: PMID 11356170

9. HMR_1182, EC 4.2.1.17
   6(R)-hydroxy-tetradeca-(2E,8Z)-dienoate + H2O -> 3(S),6(R)-dihydroxy-tetradec-(8Z)-enoate  (mitochondria)
   Genes: ECHS1 and HADHA and EHHADH
   Evidence: PMID 11356170

10. HMR_1183, EC 1.1.1.35, 1.1.1.211
   3(S),6(R)-dihydroxy-tetradec-(8Z)-enoate + NAD+ -> 3-oxo-6(R)-hydroxy-tetradec-8-cis-enoate + H+ + NADH  (mitochondria)
   Genes: HADHA and HADH and HSD17B10
   Evidence: PMID 11356170

11. HMR_1184, EC 2.3.1.16, 1.1.1.211
   3-oxo-6(R)-hydroxy-tetradec-8-cis-enoate + CoA -> 4(R)-hydroxy-dodec-(6Z)-enoate + acetyl-CoA  (mitochondria)
   Genes: ACAA2 and HADHB and HADHA
   Evidence: PMID 11356170

12. HMR_1221, EC 2.3.1.16, 1.1.1.211
   3-oxo-8(S)-hydroxy-hexadeca-(6E,10Z)-dienoate + CoA <-> 6(S)-hydroxy-tetradeca-(4E,8Z)-dienoate + acetyl-CoA  (mitochondria)
   Genes: ACAA2 and HADHB and HADHA
   Evidence: PMID 11356170

13. HMR_1223, EC 1.3.3.6
   6(S)-hydroxy-tetradeca-(4E,8Z)-dienoate + O2 -> 6(S)-hydroxy-tetradeca-(2E,4E,8Z)-trienoate + H2O2  (mitochondria)
   Genes: ACOX1 or ACOX3
   Evidence: PMID 11356170

14. HMR_1222, EC 1.3.1.34
   6(S)-hydroxy-tetradeca-(2E,4E,8Z)-trienoate + H+ + NADPH <-> 6(S)-hydroxy-tetradeca-(2E,8Z)-dienoate + NADP+  (mitochondria)
   Genes: DECR2 or DECR1
   Evidence: PMID 11356170

15. HMR_1224, EC 4.2.1.17
   6(S)-hydroxy-tetradeca-(2E,8Z)-dienoate + H2O -> 3(S),6(S)-dihydroxy-tetradec-(8Z)-enoate  (mitochondria)
   Genes: ECHS1 and HADHA and EHHADH
   Evidence: PMID 11356170

16. HMR_1225, EC 1.1.1.35, 1.1.1.211
   3(S),6(S)-dihydroxy-tetradec-(8Z)-enoate + NAD+ -> 3-oxo-6(S)-hydroxy-tetradec-(8Z)-enoate + H+ + NADH  (mitochondria)
   Genes: HADHA and HADH and HSD17B10
   Evidence: PMID 11356170

17. HMR_1226, EC 2.3.1.16, 1.1.1.211
   3-oxo-6(S)-hydroxy-tetradec-(8Z)-enoate + CoA -> 4(S)-hydroxy-dodec-(6Z)-enoate + acetyl-CoA  (mitochondria)
   Genes: ACAA2 and HADHB and HADHA
   Evidence: PMID 11356170

18. HMR_1216, EC 2.3.1.16, 1.1.1.211
   3-oxo-10(S)-hydroxy-octadeca-(6E,8E,12Z)-trienoate + CoA -> 8(S)-hydroxy-hexadeca-(4E,6E,10Z)-trienoate + acetyl-CoA  (mitochondria)
   Genes: ACAA2 and HADHB and HADHA
   Evidence: PMID 11356170

19. HMR_1217, EC 1.3.3.6
   8(S)-hydroxy-hexadeca-(4E,6E,10Z)-trienoate + O2 -> 8(S)-hydroxy-hexadeca-(2E,4E,6E,10Z)-tetraenoate + H2O2  (mitochondria)
   Genes: ACOX1 or ACOX3
   Evidence: PMID 11356170

20. HMR_1218, EC 1.3.1.34
   8(S)-hydroxy-hexadeca-(2E,4E,6E,10Z)-tetraenoate + H+ + NADPH -> 8(S)-hydroxy-hexadeca-(2E,6E,10Z)-trienoate + NADP+  (mitochondria)
   Genes: DECR2 or DECR1
   Evidence: PMID 11356170

21. HMR_1219, EC 4.2.1.17
   3(S),8(S)-dihydroxy-(6E,10Z)-hexadecadienoate <-> 8(S)-hydroxy-hexadeca-(2E,6E,10Z)-trienoate + H2O  (mitochondria)
   Genes: ECHS1 and HADHA and EHHADH
   Evidence: PMID 11356170

22. HMR_1220, EC 1.1.1.35, 1.1.1.211
   3(S),8(S)-dihydroxy-(6E,10Z)-hexadecadienoate + NAD+ <-> 3-oxo-8(S)-hydroxy-hexadeca-(6E,10Z)-dienoate + H+ + NADH  (mitochondria)
   Genes: HADHA and HADH and HSD17B10
   Evidence: PMID 11356170

Genes: ACAA2, HADHB, HADHA, ACOX1, ACOX3, DECR2, DECR1, ECHS1, EHHADH, HADH, HSD17B10